# Polycomb repressive complex - Meriones unguiculatus (Mongolian gerbil)
KEGG pathway mun03083
Organism: Meriones unguiculatus (Mongolian gerbil) (Eukaryotes > Animals > Mammals > Rodents)
Derived from the reference map by orthology, which does not show that the pathway is active here.
Class: Genetic Information Processing > Chromosome

## Genes
Skp1 (110549633): S-phase kinase-associated protein 1 isoform X2 [K03094]
Csnk2b (110560132): casein kinase II subunit beta [K03115]
Max (110547767): protein max isoform X1 [K04453]
Crebbp (110545943): CREB-binding protein isoform X1 [K04498; EC 2.3.1.48]
Ep300 (110554089): histone acetyltransferase p300 [K04498; EC 2.3.1.48]
Tfdp1 (110558230): transcription factor Dp-1 isoform X1 [K04683]
Hdac1 (110548554): histone deacetylase 1 isoform X2 [K06067; EC 3.5.1.98]
Hdac2 (110549889): histone deacetylase 2 [K06067; EC 3.5.1.98]
110539792: ubiquitin-conjugating enzyme E2 D2B [K06689; EC 2.3.2.23]
Ube2d1 (110540632): ubiquitin-conjugating enzyme E2 D1 isoform X1 [K06689; EC 2.3.2.23]
110544136: ubiquitin-conjugating enzyme E2 D4-like isoform X2 [K06689; EC 2.3.2.23]
110545413: ubiquitin-conjugating enzyme E2 D3-like [K06689; EC 2.3.2.23]
Ube2d4 (110546083): ubiquitin-conjugating enzyme E2 D4 isoform X1 [K06689; EC 2.3.2.23]
Ube2d2 (110554080): ubiquitin-conjugating enzyme E2 D2 isoform X2 [K06689; EC 2.3.2.23]
Ube2d3 (110558601): ubiquitin-conjugating enzyme E2 D3 [K06689; EC 2.3.2.23]
Bap1 (110547591): ubiquitin carboxyl-terminal hydrolase BAP1 isoform X1 [K08588; EC 3.4.19.12]
Yy2 (110542533): transcription factor YY [K09201]
Yy1 (110551781): transcription factor YY [K09201]
E2f6 (110541566): transcription factor E2F6 [K09390]
Foxk2 (110548791): forkhead box protein K [K09404]
Foxk1 (110564734): forkhead box protein K [K09404]
Ogt (110540923): UDP-N-acetylglucosamine--peptide N-acetylglucosaminyltransferase 110 kDa subunit isoform X1 [K09667; EC 2.4.1.255]
Kdm2b (110545328): lysine-specific demethylase 2B isoform X5 [K10276; EC 1.14.11.27]
Kdm2a (110560366): lysine-specific demethylase 2A isoform X1 [K10276; EC 1.14.11.27]
Ring1 (110544076): E3 ubiquitin-protein ligase RING1 [K10695; EC 2.3.2.27]
Rnf2 (110550258): E3 ubiquitin-protein ligase RING2 [K10695; EC 2.3.2.27]
Rbbp4 (110548589): histone-binding protein RBBP4 [K10752]
Ezh2 (110547503): histone-lysine N-methyltransferase EZH2 isoform X1 [K11430; EC 2.1.1.356]
Cbx4 (110550137): E3 SUMO-protein ligase CBX4 [K11452; EC 2.3.2.-]
Cbx6 (110557818): chromobox protein 6 [K11453]
Cbx7 (110557823): chromobox protein 7 [K11454]
Cbx8 (110550146): chromobox protein 8 [K11455]
Phc1 (110556289): polyhomeotic-like protein 1 [K11456]
Phc2 (110548745): polyhomeotic-like protein 2 [K11457]
Phc3 (110545682): polyhomeotic-like protein 3 [K11458]
Bmi1 (110545767): polycomb complex protein BMI-1 [K11459]
Pcgf2 (110554267): polycomb group RING finger protein 2 [K11460]
Scmh1 (110549965): polycomb protein SCMH1 [K11461]
Eed (110552592): polycomb protein EED [K11462]
Suz12 (110545100): polycomb protein SUZ12 [K11463]
Phf1 (110543559): PHD finger protein 1 [K11467]
Yaf2 (110544803): YY1-associated factor 2 [K11468]
Rybp (110552370): RING1 and YY1-binding protein [K11469]
Pcgf6 (110556673): polycomb group RING finger protein 6 [K11470]
Asxl1 (110550076): additional sex combs-like protein [K11471]
Asxl2 (110557609): additional sex combs-like protein [K11471]
Asxl3 (110564469): additional sex combs-like protein [K11471]
Jarid2 (110565593): protein Jumonji [K11478]
Aurkb (110551710): aurora kinase B isoform X1 [K11479; EC 2.7.11.1]
Mtf2 (110561432): metal regulatory transcription factor 2 [K11485]
Phf19 (110563754): PHD finger protein 19 [K11486]
Pcgf1 (110559320): polycomb group RING finger protein 1 [K11487]
Pcgf3 (110553619): polycomb group RING finger protein 3 [K11488]
Pcgf5 (110545273): polycomb group RING finger protein 5 [K11489]
Cbx3 (110546151): chromobox protein 3 [K11586]
Rbbp7 (110541541): histone-binding protein RBBP7 [K11659]
Dcaf7 (110547038): DDB1- and CUL4-associated factor 7 [K11805]
Usp7 (110553202): ubiquitin carboxyl-terminal hydrolase 7 isoform X1 [K11838; EC 3.4.19.12]
Usp16 (110555028): ubiquitin carboxyl-terminal hydrolase 16 isoform X1 [K11844; EC 3.4.19.12]
Usp45 (110566952): ubiquitin carboxyl-terminal hydrolase 45 isoform X1 [K11844; EC 3.4.19.12]
Tex10 (110558927): testis-expressed protein 10 isoform X1 [K14827]
Wdr5b (110547225): COMPASS component SWD3 [K14963]
Wdr5 (110548924): COMPASS component SWD3 [K14963]
110542609: host cell factor 1 isoform X1 [K14966]
132651444: host cell factor 1-like isoform X1 [K14966]
Ezh1 (110550881): histone-lysine N-methyltransferase EZH1 isoform X1 [K17451; EC 2.1.1.356]
Aebp2 (110562261): zinc finger protein AEBP2 [K17452]
Auts2 (110560854): autism susceptibility gene 2 protein [K23214]
Bcor (110552371): bcl-6 corepressor [K23215]
Mbd5 (110562248): methyl-CpG-binding domain protein 5 [K23219]
Mga (110554761): MAX gene-associated protein [K23399]
Bcorl1 (110564971): BCL-6 corepressor-like protein 1 [K26199]
110548003: fibrosin-1 [K26253]
Fbrsl1 (110553160): fibrosin-1-like protein [K26254]
Epop (110554265): elongin BC and Polycomb repressive complex 2-associated protein [K26259]
Sfmbt2 (110545615): scm-like with four MBT domains protein [K26269]
Sfmbt1 (110547576): scm-like with four MBT domains protein [K26269]
Mbd6 (110561417): methyl-CpG-binding domain protein 6 [K26585]
